Organism: Ferrimonas balearica DSM 9799, genome GCF_000148645.1 (Gammaproteobacteria); 9 of 13 orthologous groups of one pathway present.

- PanB, Ketopantoate hydroxymethyltransferase (COG0413; EC 2.1.2.11): FBAL_RS16455 (WP_013346720.1, 264 aa)
- PanE, Ketopantoate reductase (COG1893; EC 1.1.1.169): FBAL_RS04580 (WP_013344396.1, 291 aa)
- PanD, Aspartate 1-decarboxylase (COG0853; EC 4.1.1.11): FBAL_RS16465 (WP_013346722.1, 126 aa)
- GadA, Aspartate 1-decarboxylase (COG0076; EC 4.1.1.11): FBAL_RS10555 (WP_013345584.1, 482 aa)
- PanC, Pantothenate synthetase (pantoate--beta-alanine ligase, AMP-forming) (COG0414; EC 6.3.2.1): FBAL_RS16460 (WP_013346721.1, 285 aa)
- CoaA, Pantothenate kinase (COG1072; EC 2.7.1.33): FBAL_RS01265 (WP_013343763.1, 312 aa)
- CoaBC, Phosphopantothenoylcysteine synthetase (COG0452; EC 4.1.1.36;EC 6.3.2.5): FBAL_RS00690 (WP_013343651.1, 400 aa)
- CoaD, Phosphopantetheine adenylyltransferase (COG0669; EC 2.7.7.3): FBAL_RS00720 (WP_013343657.1, 161 aa)
- CoaE, Dephospho-CoA kinase (COG0237; EC 2.7.1.24): FBAL_RS01900 (WP_013343880.1, 207 aa)
Not found in this genome: aPPS (COG1701), PanK (COG5146), PoK (COG1829), CAB4 (COG1019)

Pathway or system: Pantothenate/CoA biosynthesis.
